Vitamin digestion and absorption - Atta colombica
KEGG pathway acoc04977
Organism: Atta colombica (Eukaryotes > Animals > Insects > Hymenoptera)
Genes are placed on KEGG's reference pathway by orthology. The organism may not use every step.
Only part of this genome's gene assignments is listed here.
Class: Organismal Systems > Digestive system

Vitamins are a diverse and chemically unrelated group of organic substances that share a common feature of being essential for normal health and well-being. They catalyze numerous biochemical reactions. Because humans and other mammals cannot synthesize these compounds (except for some synthesis of niacin), they must obtain them from exogenous sources via intestinal absorption. Vitamins are classified based on their solubility in water or fat. Most of the water-soluble vitamins are transported across the small intestinal membrane by carrier-mediated mechanisms, but vitamin B12, cobalamin, is transported by a receptor-mediated mechanism. Intestinal absorption of fat-soluble vitamins requires all of the processes needed for fat absorption. After digestion, these vitamins and the products of pancreatic hydrolysis of triglycerides (TG) are emulsified by bile salts to form mixed micelles which are taken up by intestinal enterocytes and incorporated into chylomicrons (CM). CM are then secreted into the lymphatic system, and finally moves into the plasma.

Interactions and regulation (reference wiring, genes placed by orthology):
* Cubn binds Amnionless.
* Cyanocobalamin/Methylcobalamin/Cobamide coenzyme binds Cubn.

Genes:
* MRP (108687180): multidrug resistance-associated protein 1 isoform X1 [K05665; EC 7.6.2.3]
* dsb (108686117): scavenger receptor class B member 1 [K13885]
* emp (108688041): scavenger receptor class B member 1 [K13885]
* 108687990: pancreatic lipase-related protein 2-like [K14073; EC 3.1.1.3]
* 108690457: pancreatic triacylglycerol lipase-like [K14073; EC 3.1.1.3]
* 108691906: pancreatic lipase-related protein 2-like [K14073; EC 3.1.1.3]
* 108693235: pancreatic triacylglycerol lipase-like [K14073; EC 3.1.1.3]
* 108691732: solute carrier family 19 (thiamine transporter), member 2/3 [K14610]
* 108692905: solute carrier family 23 (nucleobase transporter), member 1 [K14611]
* 108688488: MFS transporter, PCFT/HCP family, solute carrier family 46 (folate transporter), member 1 [K14613]
* Cubn (108691144): cubilin [K14616]
* 108688901: riboflavin transporter 2 [K14620]
* 108687103: phospholipase B1, membrane-associated-like [K14621; EC 3.1.1.4, 3.1.1.5]
* Amnionless (108688591): protein amnionless [K18259]
